Metabolic network rhea_CAMJE of Campylobacter jejuni subsp. jejuni serotype O:2 (strain ATCC 700819 / NCTC 11168): one group of reactions.

- imidazoleglycerol-phosphate dehydratase: D-erythro-1-(imidazol-4-yl)glycerol 3-phosphate <=> 3-(imidazol-4-yl)-2-oxopropyl phosphate + H2O [generic compartment 1]. Genes: hisB
- 3-isopropylmalate dehydratase: (2S)-2-isopropylmalate <=> (2R,3S)-3-isopropylmalate [generic compartment 1]. Genes: leuC or leuD
- 3-dehydroquinate synthase: 7-phospho-2-dehydro-3-deoxy-D-arabino-heptonate <=> 3-dehydroquinate + phosphate [generic compartment 1]. Genes: aroB
- 3-dehydroquinate dehydratase: 3-dehydroshikimate + H2O <=> 3-dehydroquinate [generic compartment 1]. Genes: aroQ
- 3-hydroxyacyl-[acyl-carrier-protein] dehydratase: a (2E)-enoyl-[ACP] + H2O <=> a (3R)-hydroxyacyl-[ACP] [generic compartment 1]. Genes: fabZ
- UDP-N-acetylglucosamine 4,6-dehydratase (inverting): UDP-N-acetyl-alpha-D-glucosamine <=> UDP-2-acetamido-2,6-dideoxy-beta-L-arabino-hex-4-ulose + H2O [generic compartment 1]. Genes: pseB
- UDP-N-acetylglucosamine 4,6-dehydratase (configuration-retaining): UDP-N-acetyl-alpha-D-glucosamine <=> UDP-2-acetamido-2,6-dideoxy-alpha-D-xylo-hex-4-ulose + H2O [generic compartment 1]. Genes: pglF
- tryptophan synthase: L-tryptophan + D-glyceraldehyde 3-phosphate + H2O <=> (1S,2R)-1-C-(indol-3-yl)glycerol 3-phosphate + L-serine [generic compartment 1]. Genes: trpA or trpB
- dihydroxy-acid dehydratase: (2R,3R)-2,3-dihydroxy-3-methylpentanoate <=> (S)-3-methyl-2-oxopentanoate + H2O [generic compartment 1]. Genes: ilvD
- fumarate hydratase: (S)-malate <=> fumarate + H2O [generic compartment 1]. Genes: fumC
- chorismate synthase: 5-O-(1-carboxyvinyl)-3-phosphoshikimate <=> chorismate + phosphate [generic compartment 1]. Genes: aroC
- dihydroxy-acid dehydratase: 3-methyl-2-oxobutanoate + H2O <=> (2R)-2,3-dihydroxy-3-methylbutanoate [generic compartment 1]. Genes: ilvD
- phosphopyruvate hydratase: (2R)-2-phosphoglycerate <=> phosphoenolpyruvate + H2O [generic compartment 1]. Genes: eno

Group: Lyases: carbon-oxygen lyases (EC 4.2)
